One subsystem of EMBL GEMs Clostridium carboxidivorans P7, a genome-scale metabolic model of Clostridium carboxidivorans P7: 3 reactions and 2 genes.
The model file names no subsystems; reactions are grouped by the subsystem or pathway that their identifiers have in BiGG, VMH, KEGG or MetaCyc, so a group may be only a fragment of its pathway.

1. Metanesulfonate reductase  NADPH2, EC 1.8.2.2
   3 H2O + 3 NADP+ + Methanethiol <-> 4 H+ + Methanesulfonate + 3 NADPH  (cytosol)

2. Sulfite reductase (ferredoxin dependent)
   8 H+ + Sulfite + 3 Ferredoxin (reduced form 4:2) -> 3 H2O + Hydrogen sulfide + 3 Ferredoxin (oxidized form 4:2)  (cytosol)
   Genes: WP_007061226.1 and WP_007061678.1

3. Sulfite reductase (NADPH2), EC 1.8.1.2
   5 H+ + 3 NADPH + Sulfite -> 3 H2O + Hydrogen sulfide + 3 NADP+  (cytosol)
   Genes: WP_007061226.1 and WP_007061678.1

Subsystem: Sulfur metabolism